Organism: Trochodendron aralioides
Source: MapMan bin assignment (PLAZA 5.0)

Genes assigned to this bin (2):
- TAR625G0547
- TAR629G0334

MapMan bin: External stimuli response > light > red/far red light > substrate adaptor of phytochrome signalling SCF ubiquitin ligase (AFR)
Identifier: 26.1.1.5
Parent bin: External stimuli response > light > red/far red light
